Strigolactone biosynthesis

Organism: Trifolium pratense
Source: Plant Reactome R-TPR-5367729; GO: strigolactone biosynthetic process (GO:1901601)

Inferred computationally, by protein orthology, from the curated rice pathway; names of forms and residue numbers follow that pathway's proteins.

Part of: Hormone signaling, transport, and metabolism; Strigolactone signaling

Steps (the source gives no order; links and order are inferred where one step's product is used by another):

Step 1. beta-carotene [plastid stroma]->9-cis-beta-carotene [plastid stroma]
Inputs: beta-carotene
Outputs: 9-cis-beta-carotene
Compartment: plastid stroma
Catalysed by: Homologues of D27, cis-trans isomerase activity (EC 5.2)
Where:
  Homologues of D27 = any of LOC123892565, Tp57577_TGAC_v2_gene39141
Leads to: step 2

Step 2. 9-cis-beta-carotene [plastid stroma]->9-cis-10'-apo-beta-carotenal [plastid stroma]
Inputs: 9-cis-beta-carotene + O2
Outputs: 9-cis-10'-apo-beta-carotenal + beta-ionone
Compartment: plastid stroma
Catalysed by: Tp57577_TGAC_v2_gene39056, oxidoreductase activity, acting on single donors with incorporation of molecular oxygen, incorporation of two atoms of oxygen (EC 1.13.11)
Leads to: step 3

Step 3. 9-cis-10'-apo-beta-carotenal [plastid stroma]->(2E,4E,6E)-7-hydroxy-4-methylhepta-2,4,6-trienal [plastid stroma]
Inputs: 9-cis-10'-apo-beta-carotenal + 2 O2
Outputs: (2E,4E,6E)-7-hydroxy-4-methylhepta-2,4,6-trienal + carlactone
Compartment: plastid stroma
Catalysed by: Tp57577_TGAC_v2_gene15106, oxidoreductase activity, acting on single donors with incorporation of molecular oxygen, incorporation of two atoms of oxygen (EC 1.13.11)

Step 4. carlactone [cytosol]->strigolactone [cytosol]
Inputs: carlactone
Outputs: strigolactone
Compartment: cytosol
Catalysed by: Homologues of MAX1-like (LOC_Os02g12890), oxidoreductase activity, acting on paired donors, with incorporation or reduction of molecular oxygen, NAD(P)H as one donor, and incorporation of one atom of oxygen (EC 1.14.13)
Where:
  Homologues of MAX1-like (LOC_Os02g12890) = any of LOC123916663, Tp57577_TGAC_v2_gene3587

Members (6): LOC123892565, LOC123916663, Tp57577_TGAC_v2_gene15106, Tp57577_TGAC_v2_gene3587, Tp57577_TGAC_v2_gene39056, Tp57577_TGAC_v2_gene39141